# Carbohydrate metabolism > sucrose metabolism > biosynthesis > cytosolic UDP-glucose pyrophosphorylase

Organism: Eucalyptus grandis
Source: MapMan bin assignment (PLAZA 5.0)

Genes assigned to this bin (2):
- UGP (UTP--glucose-1-phosphate uridylyltransferase-like)
- LOC104441298 (UTP--glucose-1-phosphate uridylyltransferase)

Identifier: 3.1.2.6
Parent bin: Carbohydrate metabolism > sucrose metabolism > biosynthesis
